Siroheme biosynthesis in Pseudonocardia broussonetiae

Class: Porphyrin-containing compound metabolism. Proteins placed by automatic annotation (unreviewed entries).

Sub-pathway: sirohydrochlorin from precorrin-2
Step 1 of 1: precorrin-2 dehydrogenase (EC 1.3.1.76). Genes: cobA (HOP40_18720, A0A6M6JX74)
  precorrin-2 + NAD(+) = sirohydrochlorin + NADH + 2 H(+) [RHEA:15613]
